Cell cycle organisation > organelle division > plastid division > peptidoglycan system > UDP-N-acetylmuramic acid pentapeptide formation > enzyme MurD
Actinidia chinensis, MapMan bin assignment (PLAZA 5.0)

Identifier: 13.6.1.8.2.2
Parent bin: Cell cycle organisation > organelle division > plastid division > peptidoglycan system > UDP-N-acetylmuramic acid pentapeptide formation

Genes assigned to this bin (1):
- Actinidia17252
